2-deoxy-D-ribose 1-phosphate degradation in Mongoliitalea lutea

Class: Carbohydrate degradation. Proteins placed by automatic annotation (unreviewed entries).

Sub-pathway: D-glyceraldehyde 3-phosphate and acetaldehyde from 2-deoxy-alpha-D-ribose 1-phosphate
Step 2 of 2: deoxyribose-phosphate aldolase (EC 4.1.2.4). Genes: deoC (GCM10008106_28850, A0A8J3CZD6)
  2-deoxy-D-ribose 5-phosphate = D-glyceraldehyde 3-phosphate + acetaldehyde [RHEA:12821]
